Nutrient uptake > nitrogen assimilation > aspartate aminotransferase
Elaeis guineensis, MapMan bin assignment (PLAZA 5.0)

Identifier: 25.1.6
Parent bin: Nutrient uptake > nitrogen assimilation

Genes assigned to this bin (3):
- p5.00_sc00135_p0049
- p5.00_sc00044_p0082
- p5.00_sc00065_p0096
